Organism: Dechloromonas denitrificans. Proteins placed by automatic annotation (unreviewed entries).

Member: glycerol-3-phosphate dehydrogenase [NAD(P)(+)] (EC 1.1.1.94); glycerol-3-phosphate dehydrogenase (NAD(+)) (EC 1.1.1.8). Genes: gpsA (AT959_04870, A0A133XL65)
  sn-glycerol 3-phosphate + NAD(+) = dihydroxyacetone phosphate + NADH + H(+) [RHEA:11092]
  sn-glycerol 3-phosphate + NADP(+) = dihydroxyacetone phosphate + NADPH + H(+) [RHEA:11096]

Pathway: glycerophospholipid metabolism (membrane lipid metabolism) in Dechloromonas denitrificans.
